# Pyruvate metabolism - Oecophyllibacter saccharovorans
KEGG pathway neh00620
Organism: Oecophyllibacter saccharovorans (Prokaryotes > Bacteria > Alphaproteobacteria > Oecophyllibacter)
Derived from the reference map by orthology, which does not show that the pathway is active here.
Only part of this genome's gene assignments is listed here.
Class: Metabolism > Carbohydrate metabolism

## Pyruvate oxidation, pyruvate => acetyl-CoA (module M00307, complete in this genome)
1. Pyruvate + Thiamin diphosphate => 2-(alpha-Hydroxyethyl)thiamine diphosphate. Pyruvate + Thiamin diphosphate <=> 2-(alpha-Hydroxyethyl)thiamine diphosphate + CO2 (R00014, EC 1.2.4.1). Catalysed by pyruvate dehydrogenase E1 component subunit alpha: pdhA (E3E11_07895); pyruvate dehydrogenase E1 component subunit beta: E3E11_07900.
2. 2-(alpha-Hydroxyethyl)thiamine diphosphate + Enzyme N6-(lipoyl)lysine <=> [Dihydrolipoyllysine-residue acetyltransferase] S-acetyldihydrolipoyllysine + Thiamin diphosphate (R03270, EC 1.2.4.1). Catalysed by pyruvate dehydrogenase E1 component subunit alpha: pdhA; pyruvate dehydrogenase E1 component subunit beta: E3E11_07900.
3. [Dihydrolipoyllysine-residue acetyltransferase] S-acetyldihydrolipoyllysine <=> Acetyl-CoA + Enzyme N6-(dihydrolipoyl)lysine. Acetyl-CoA + Enzyme N6-(dihydrolipoyl)lysine <=> CoA + [Dihydrolipoyllysine-residue acetyltransferase] S-acetyldihydrolipoyllysine (R02569, EC 2.3.1.12). Catalysed by pyruvate dehydrogenase E2 component (dihydrolipoyllysine-residue acetyltransferase): E3E11_07905.
- Alternative to steps 1-3: Pyruvate => Acetyl-CoA. Pyruvate + CoA + NAD+ <=> Acetyl-CoA + CO2 + NADH + H+ (R00209, EC 1.2.1.104). Catalysed by pyruvate dehydrogenase E1 component subunit alpha: pdhA; pyruvate dehydrogenase E1 component subunit beta: E3E11_07900; dihydrolipoyl dehydrogenase: lpdA (E3E11_07910); pyruvate dehydrogenase E2 component (dihydrolipoyllysine-residue acetyltransferase): E3E11_07905.
4. Enzyme N6-(dihydrolipoyl)lysine <=> Enzyme N6-(lipoyl)lysine. Enzyme N6-(dihydrolipoyl)lysine + NAD+ <=> Enzyme N6-(lipoyl)lysine + NADH + H+ (R07618, EC 1.8.1.4). Catalysed by dihydrolipoyl dehydrogenase: lpdA.

## Further reactions
- Phosphoenolpyruvate => Oxaloacetate. Orthophosphate + Oxaloacetate <=> H2O + Phosphoenolpyruvate + CO2 (R00345, EC 4.1.1.31). Catalysed by phosphoenolpyruvate carboxylase: E3E11_00765.
- Phosphoenolpyruvate => Pyruvate. ATP + Pyruvate <=> ADP + Phosphoenolpyruvate (R00200, EC 2.7.1.40). Catalysed by pyruvate kinase: pyk (E3E11_07625).
- Acetate <=> Acetyl adenylate. ATP + Acetate <=> Diphosphate + Acetyl adenylate (R00316, EC 6.2.1.1). Catalysed by acetyl-CoA synthetase: acs (E3E11_02475).
- Acetyl adenylate <=> Acetyl-CoA. Acetyl adenylate + CoA <=> AMP + Acetyl-CoA (R00236, EC 6.2.1.1). Catalysed by acetyl-CoA synthetase: acs.
- (S)-Malate <=> Pyruvate. (S)-Malate + NAD+ <=> Pyruvate + CO2 + NADH + H+ (R00214, EC 1.1.1.38). Catalysed by malate dehydrogenase (oxaloacetate-decarboxylating): E3E11_06060.
- Acetyl-CoA => Malonyl-CoA. ATP + Acetyl-CoA + HCO3- <=> ADP + Orthophosphate + Malonyl-CoA (R00742, EC 6.4.1.2). Catalysed by acetyl-CoA carboxylase, biotin carboxylase subunit: accC (E3E11_05875); acetyl-CoA carboxylase carboxyl transferase subunit alpha: E3E11_07050; acetyl-CoA carboxylase carboxyl transferase subunit beta: E3E11_02710.
- Pyruvate <=> (R)-Lactate. (R)-Lactate + Quinone <=> Pyruvate + Hydroquinone (R11591, EC 1.1.5.12). Catalysed by D-lactate dehydrogenase (quinone): E3E11_04805.
- (R)-Lactate <=> Pyruvate. (R)-Lactate + NAD+ <=> Pyruvate + NADH + H+ (R00704, EC 1.1.1.28). Catalysed by D-lactate dehydrogenase (quinone): E3E11_04805.
- Phosphoenolpyruvate => Pyruvate. Nucleoside triphosphate + Pyruvate <=> NDP + Phosphoenolpyruvate (R02320, EC 2.7.1.40). Catalysed by pyruvate kinase: pyk.
- (S)-Malate <=> Fumarate. (S)-Malate <=> Fumarate + H2O (R01082, EC 4.2.1.2). Catalysed by fumarate hydratase, class II: E3E11_06055.
- Ethanol <=> Acetaldehyde. Ethanol + NADP+ <=> Acetaldehyde + NADPH + H+ (R00746, EC 1.1.1.2). Catalysed by alcohol dehydrogenase (NADP+): E3E11_08155.
- Ethanol <=> Acetaldehyde. Ethanol + NAD+ <=> Acetaldehyde + NADH + H+ (R00754, EC 1.1.1.1). Catalysed by S-(hydroxymethyl)glutathione dehydrogenase / alcohol dehydrogenase: E3E11_00200; alcohol dehydrogenase, propanol-preferring: adhP (E3E11_05760).
- (R)-S-Lactoylglutathione => (R)-Lactate. (R)-S-Lactoylglutathione + H2O <=> Glutathione + (R)-Lactate (R01736, EC 3.1.2.6). Catalysed by hydroxyacylglutathione hydrolase: gloB (E3E11_01445), E3E11_04345.
- Methylglyoxal => (R)-Lactate. (R)-Lactate <=> Methylglyoxal + H2O (R09796, EC 4.2.1.130). Catalysed by D-lactate dehydratase / protein deglycase: E3E11_03240.
- (R)-S-Lactoylglutathione <=> Methylglyoxal. (R)-S-Lactoylglutathione <=> Glutathione + Methylglyoxal (R02530, EC 4.4.1.5). Catalysed by lactoylglutathione lyase: gloA (E3E11_07180).

## Other genes on the map
- E3E11_08070: alpha-hydroxy-acid oxidizing protein [K29125; EC 1.1.5.15]

## Modules complete in this genome
- Pyruvate oxidation, pyruvate => acetyl-CoA (M00307)
